Pathway: Glycolysis / Gluconeogenesis - Halorussus vallis
KEGG pathway haxy00010
Organism: Halorussus vallis (Prokaryotes > Archaea > Methanobacteriota > Halorussus)
The steps and any description are KEGG's general ones. This genome's genes are matched to them by orthology.
Class: Metabolism > Carbohydrate metabolism

Gluconeogenesis, oxaloacetate => fructose-6P (module M00003, complete in this genome):
1. Oxaloacetate => Phosphoenolpyruvate. ATP + Oxaloacetate <=> ADP + Phosphoenolpyruvate + CO2 (R00341, EC 4.1.1.49). Catalysed by phosphoenolpyruvate carboxykinase (ATP): NGM07_07610.
2. Phosphoenolpyruvate <=> 2-Phospho-D-glycerate. 2-Phospho-D-glycerate <=> Phosphoenolpyruvate + H2O (R00658, EC 4.2.1.11). Catalysed by enolase 1/2/3: eno (NGM07_00665).
3. 2-Phospho-D-glycerate <=> 3-Phospho-D-glycerate (R01518, EC 5.4.2.12). Catalysed by 2,3-bisphosphoglycerate-independent phosphoglycerate mutase: gpmI (NGM07_06695).
4. 3-Phospho-D-glycerate <=> 3-Phospho-D-glyceroyl phosphate. ATP + 3-Phospho-D-glycerate <=> ADP + 3-Phospho-D-glyceroyl phosphate (R01512, EC 2.7.2.3). Catalysed by phosphoglycerate kinase: pgk (NGM07_04525).
5. 3-Phospho-D-glyceroyl phosphate <=> D-Glyceraldehyde 3-phosphate. D-Glyceraldehyde 3-phosphate + Orthophosphate + NAD+ <=> 3-Phospho-D-glyceroyl phosphate + NADH + H+ (R01061, EC 1.2.1.59). Catalysed by glyceraldehyde-3-phosphate dehydrogenase (NAD(P)+) (phosphorylating): NGM07_14905. Alternatively: D-Glyceraldehyde 3-phosphate + Orthophosphate + NADP+ <=> 3-Phospho-D-glyceroyl phosphate + NADPH + H+ (R01063, EC 1.2.1.59). Catalysed by glyceraldehyde-3-phosphate dehydrogenase (NAD(P)+) (phosphorylating): NGM07_14905.
6. D-Glyceraldehyde 3-phosphate <=> Glycerone phosphate (R01015, EC 5.3.1.1). Catalysed by triosephosphate isomerase (TIM): tpiA (NGM07_02510).
7. Glycerone phosphate + D-Glyceraldehyde 3-phosphate <=> D-Fructose 1,6-bisphosphate. D-Fructose 1,6-bisphosphate <=> Glycerone phosphate + D-Glyceraldehyde 3-phosphate (R01068, EC 4.1.2.13). Catalysed by fructose-bisphosphate aldolase, class I: NGM07_02740; fructose-bisphosphate aldolase / 2-amino-3,7-dideoxy-D-threo-hept-6-ulosonate synthase: NGM07_17085.
8. D-Fructose 1,6-bisphosphate => D-Fructose 6-phosphate. D-Fructose 1,6-bisphosphate + H2O <=> D-Fructose 6-phosphate + Orthophosphate (R00762, EC 3.1.3.11). Catalysed by fructose-1,6-bisphosphatase I: NGM07_02745.

Pyruvate oxidation, pyruvate => acetyl-CoA (module M00307, complete in this genome):
1. Pyruvate + Thiamin diphosphate => 2-(alpha-Hydroxyethyl)thiamine diphosphate. Pyruvate + Thiamin diphosphate <=> 2-(alpha-Hydroxyethyl)thiamine diphosphate + CO2 (R00014, EC 1.2.4.1). Catalysed by pyruvate dehydrogenase E1 component subunit alpha: pdhA (NGM07_00570), NGM07_06675, pdhA (NGM07_12135), pdhA (NGM07_21310), NGM07_21745; pyruvate dehydrogenase E1 component subunit beta: NGM07_12140, NGM07_21315, NGM07_21740.
2. 2-(alpha-Hydroxyethyl)thiamine diphosphate + Enzyme N6-(lipoyl)lysine <=> [Dihydrolipoyllysine-residue acetyltransferase] S-acetyldihydrolipoyllysine + Thiamin diphosphate (R03270, EC 1.2.4.1). Catalysed by pyruvate dehydrogenase E1 component subunit alpha: pdhA, NGM07_06675, NGM07_21745; pyruvate dehydrogenase E1 component subunit beta: NGM07_12140, NGM07_21315, NGM07_21740.
3. [Dihydrolipoyllysine-residue acetyltransferase] S-acetyldihydrolipoyllysine <=> Acetyl-CoA + Enzyme N6-(dihydrolipoyl)lysine. Acetyl-CoA + Enzyme N6-(dihydrolipoyl)lysine <=> CoA + [Dihydrolipoyllysine-residue acetyltransferase] S-acetyldihydrolipoyllysine (R02569, EC 2.3.1.12). Catalysed by pyruvate dehydrogenase E2 component (dihydrolipoyllysine-residue acetyltransferase): NGM07_12145.
Alternative to steps 1-3: Pyruvate => Acetyl-CoA. Pyruvate + CoA + NAD+ <=> Acetyl-CoA + CO2 + NADH + H+ (R00209, EC 1.2.1.104). Catalysed by pyruvate dehydrogenase E1 component subunit alpha: pdhA, NGM07_06675, NGM07_21745; pyruvate dehydrogenase E1 component subunit beta: NGM07_12140, NGM07_21315, NGM07_21740; dihydrolipoyl dehydrogenase: lpdA (NGM07_12165); pyruvate dehydrogenase E2 component (dihydrolipoyllysine-residue acetyltransferase): NGM07_12145. Alternatively: 2 Reduced ferredoxin + Acetyl-CoA + CO2 + 2 H+ <=> 2 Oxidized ferredoxin + Pyruvate + CoA (R01196, EC 1.2.7.1, 1.2.7.11). Catalysed by pyruvate ferredoxin oxidoreductase alpha subunit: NGM07_00755; pyruvate ferredoxin oxidoreductase beta subunit: NGM07_00760; 2-oxoglutarate/2-oxoacid ferredoxin oxidoreductase subunit alpha: NGM07_16975; 2-oxoglutarate/2-oxoacid ferredoxin oxidoreductase subunit beta: NGM07_16970.
4. Enzyme N6-(dihydrolipoyl)lysine <=> Enzyme N6-(lipoyl)lysine. Enzyme N6-(dihydrolipoyl)lysine + NAD+ <=> Enzyme N6-(lipoyl)lysine + NADH + H+ (R07618, EC 1.8.1.4). Catalysed by dihydrolipoyl dehydrogenase: lpdA.

Glycolysis (Embden-Meyerhof pathway), glucose => pyruvate (module M00001, partly present):
1. alpha-D-Glucose => alpha-D-Glucose 6-phosphate. ATP + alpha-D-Glucose <=> ADP + alpha-D-Glucose 6-phosphate (R01786, EC 2.7.1.2). Catalysed by glucokinase: NGM07_15225.
2. alpha-D-Glucose 6-phosphate <=> D-Fructose 6-phosphate (R13199, EC 5.3.1.9). Catalysed by glucose-6-phosphate isomerase: NGM07_08425.
3. D-Fructose 6-phosphate => D-Fructose 1,6-bisphosphate. Reaction R00756 or R05805. No gene is listed for this step.
4. D-Fructose 1,6-bisphosphate <=> Glycerone phosphate + D-Glyceraldehyde 3-phosphate. Reaction R01068 (NGM07_02740, NGM07_17085), as in step 7 of module M00003.
5. Glycerone phosphate <=> D-Glyceraldehyde 3-phosphate. Reaction R01015 (tpiA), as in step 6 of module M00003.
6. D-Glyceraldehyde 3-phosphate <=> 3-Phospho-D-glyceroyl phosphate. Reaction R01061 (NGM07_14905), as in step 5 of module M00003. Alternatively: Reaction R01063 (NGM07_14905), as in step 5 of module M00003.
7. 3-Phospho-D-glyceroyl phosphate <=> 3-Phospho-D-glycerate. Reaction R01512 (pgk), as in step 4 of module M00003.
8. 3-Phospho-D-glycerate <=> 2-Phospho-D-glycerate. Reaction R01518 (gpmI), as in step 3 of module M00003.
9. 2-Phospho-D-glycerate <=> Phosphoenolpyruvate. Reaction R00658 (eno), as in step 2 of module M00003.
10. Phosphoenolpyruvate => Pyruvate. ATP + Pyruvate <=> ADP + Phosphoenolpyruvate (R00200, EC 2.7.1.40). Catalysed by pyruvate kinase: pyk (NGM07_17135).

Further reactions:
beta-D-Glucose => beta-D-Glucose 6-phosphate. ATP + beta-D-Glucose <=> ADP + beta-D-Glucose 6-phosphate (R01600, EC 2.7.1.2). Catalysed by glucokinase: NGM07_15225.
alpha-D-Glucose 6-phosphate <=> beta-D-Glucose 6-phosphate (R02739, EC 5.3.1.9). Catalysed by glucose-6-phosphate isomerase: NGM07_08425.
alpha-D-Glucose 6-phosphate <=> beta-D-Fructose 6-phosphate (R02740, EC 5.3.1.9). Catalysed by glucose-6-phosphate isomerase: NGM07_08425.
D-Glyceraldehyde 3-phosphate => 3-Phospho-D-glycerate. D-Glyceraldehyde 3-phosphate + NADP+ + H2O <=> 3-Phospho-D-glycerate + NADPH + H+ (R01058, EC 1.2.1.90). Catalysed by glyceraldehyde-3-phosphate dehydrogenase [NAD(P)+]: NGM07_02135.
D-Glyceraldehyde 3-phosphate => 3-Phospho-D-glycerate. D-Glyceraldehyde 3-phosphate + NAD+ + H2O <=> 3-Phospho-D-glycerate + NADH + H+ (R10860, EC 1.2.1.90). Catalysed by glyceraldehyde-3-phosphate dehydrogenase [NAD(P)+]: NGM07_02135.
Pyruvate <=> Phosphoenolpyruvate. ATP + Pyruvate + H2O <=> AMP + Phosphoenolpyruvate + Orthophosphate (R00199, EC 2.7.9.2). Catalysed by pyruvate, water dikinase: ppsA (NGM07_17230).
Acetyl-CoA => Acetate. ATP + Acetate + CoA <=> ADP + Acetyl-CoA + Orthophosphate (R00229, EC 6.2.1.13). Catalysed by acetate---CoA ligase (ADP-forming) subunit beta: NGM07_21705; acetate---CoA ligase (ADP-forming): NGM07_02225, NGM07_21700.
Acetate => Acetyl-CoA. ATP + Acetate + CoA <=> AMP + Diphosphate + Acetyl-CoA (R00235, EC 6.2.1.1). Catalysed by acetyl-CoA synthetase: NGM07_02040, NGM07_03790, NGM07_04005, NGM07_14430, NGM07_17445, acs (NGM07_19515).
Acetaldehyde <=> Acetate. Acetaldehyde + NAD+ + H2O <=> Acetate + NADH + H+ (R00710, EC 1.2.1.3). Catalysed by aldehyde dehydrogenase (NAD+): NGM07_02830, NGM07_09865, NGM07_20185, NGM07_21650, NGM07_21730, NGM07_22515.
Ethanol <=> Acetaldehyde. Ethanol + NAD+ <=> Acetaldehyde + NADH + H+ (R00754, EC 1.1.1.1). Catalysed by alcohol dehydrogenase: NGM07_22155.
D-Glucose 1-phosphate <=> alpha-D-Glucose 6-phosphate (R00959, EC 5.4.2.2). Catalysed by phosphomannomutase / phosphoglucomutase: glmM (NGM07_13135).

Modules complete in this genome:
Glycolysis, core module involving three-carbon compounds (M00002)
Gluconeogenesis, oxaloacetate => fructose-6P (M00003)
Pyruvate oxidation, pyruvate => acetyl-CoA (M00307)
